Propanoate metabolism in unclassified Oscillibacter (metagenomic species pangenome msp_0766)
Subsystem of Gut microbiome atlas model msp_0766, a genome-scale metabolic model of unclassified Oscillibacter (metagenomic species pangenome msp_0766). It holds 10 reactions.
The model file names no subsystems; reactions are grouped by the subsystem or pathway that their identifiers have in BiGG, VMH, KEGG or MetaCyc, so a group may be only a fragment of its pathway.

reaction | equation | compartment | EC | gene rule | PMID
rxn00532: 3-Oxopropanoate:NADP+ oxidoreductase (decarboxylating, | NADP + CoA + 3-Oxopropanoate -> NADPH + H+ + Malonyl-CoA | cytosol | 1.2.1.18 | - | -
rxn00748: Glycerone-phosphate phospho-lyase | Glycerone-phosphate -> Phosphate + H+ + 2-Oxopropanal | cytosol | 4.2.3.3 | - | -
rxn02424: 3-Oxopropanoate:NAD+ oxidoreductase (decarboxylating, | NAD + CoA + 3-Oxo-2-methylpropanoate -> NADH + H+ + L-methylmalonyl-CoA | cytosol | 1.2.1.18 | - | -
rxn03060: 2-Hydroxybutane-1,2,3-tricarboxylate hydro-lyase | 2-Methylcitrate <-> H2O + cis-2-Methylaconitate | cytosol | 4.2.1.79 | - | -
rxn04794: Acetyl-CoA:formate C-acetyltransferase | CoA + 2-Oxobutyrate -> Formate + Propionyl-CoA | cytosol | 2.3.1.54 | - | -
rxn00670: acetyl-CoA:phosphate acetyltransferase | Phosphate + H+ + Propionyl-CoA <-> CoA + Propionyl phosphate | cytosol | 2.3.1.8 | - | -
rxn00985: ATP:acetate phosphotransferase | ADP + Propionyl phosphate -> ATP + H+ + Propionate | cytosol | 2.7.2.1, 2.7.2.15 | - | -
rxn01056: Acetyl-CoA:propanoate CoA-transferase | Propionate + Lactoyl-CoA <-> Propionyl-CoA + L-Lactate | cytosol | 2.8.3.1 | - | -
rxn06691: Propanoyl-CoA:(acceptor) 2,3-oxidoreductase | Propionyl-CoA + Electron-transferring flavoprotein <-> Acrylyl-CoA + Reduced electron-transferring flavoprotein | cytosol | 1.3.99.3 | - | -
rxn14178: 2-oxobutanoate:ferredoxin 2-oxidoreductase (CoA-propanoylating) | CoA + 2-Oxobutyrate + 2 Oxidizedferredoxin <-> CO2 + 2 H+ + Propionyl-CoA + 2 Reducedferredoxin | cytosol | 1.2.7.1, 1.2.7.2 | - | -